RNA biosynthesis > transcriptional regulation > transcriptional repression > transcriptional co-repressor (AFP/NINJA)
Spirodela polyrhiza, MapMan bin assignment (PLAZA 5.0)

Identifier: 15.5.51.3
Parent bin: RNA biosynthesis > transcriptional regulation > transcriptional repression

Genes assigned to this bin (4):
Spipo4G0049000 Spipo12G0058400 Spipo2G0084800 Spipo3G0107400
